A KEGG organism pathway
Organism: Streptomyces globosus (Prokaryotes > Bacteria > Actinomycetota > Streptomyces)
Genes are placed on KEGG's reference pathway by orthology. The organism may not use every step.

## Reactions
  L-Tyrosine => L-Tyrosyl-tRNA(Tyr). ATP + L-Tyrosine + tRNA(Tyr) <=> AMP + Diphosphate + L-Tyrosyl-tRNA(Tyr) (R02918, EC 6.1.1.1). Catalysed by tyrosyl-tRNA synthetase: C0216_22380.
  L-Alanine => L-Alanyl-tRNA. ATP + L-Alanine + tRNA(Ala) <=> AMP + Diphosphate + L-Alanyl-tRNA (R03038, EC 6.1.1.7). Catalysed by alanyl-tRNA synthetase: C0216_20900.
  L-Arginine => L-Arginyl-tRNA(Arg). ATP + L-Arginine + tRNA(Arg) <=> AMP + Diphosphate + L-Arginyl-tRNA(Arg) (R03646, EC 6.1.1.19). Catalysed by arginyl-tRNA synthetase: C0216_02215, C0216_05585.
  L-Asparaginyl-tRNA(Asn) => L-Aspartyl-tRNA(Asn). L-Asparaginyl-tRNA(Asn) + L-Glutamate + Orthophosphate + ADP <=> L-Aspartyl-tRNA(Asn) + L-Glutamine + ATP + H2O (R04212, EC 6.3.5.6). Catalysed by aspartyl-tRNA(Asn)/glutamyl-tRNA(Gln) amidotransferase subunit A: C0216_06270, C0216_16415; aspartyl-tRNA(Asn)/glutamyl-tRNA(Gln) amidotransferase subunit B: C0216_06280; aspartyl-tRNA(Asn)/glutamyl-tRNA(Gln) amidotransferase subunit C: C0216_06265.
  L-Cysteine => L-Cysteinyl-tRNA(Cys). ATP + L-Cysteine + tRNA(Cys) <=> AMP + Diphosphate + L-Cysteinyl-tRNA(Cys) (R03650, EC 6.1.1.16). Catalysed by cysteinyl-tRNA synthetase: C0216_28955.
  Glutaminyl-tRNA => L-Glutamyl-tRNA(Gln). Glutaminyl-tRNA + L-Glutamate + Orthophosphate + ADP <=> L-Glutamyl-tRNA(Gln) + L-Glutamine + ATP + H2O (R03905, EC 6.3.5.7). Catalysed by aspartyl-tRNA(Asn)/glutamyl-tRNA(Gln) amidotransferase subunit A: C0216_06270, C0216_16415; aspartyl-tRNA(Asn)/glutamyl-tRNA(Gln) amidotransferase subunit B: C0216_06280; aspartyl-tRNA(Asn)/glutamyl-tRNA(Gln) amidotransferase subunit C: C0216_06265.
  Glycine => Glycyl-tRNA(Gly). ATP + Glycine + tRNA(Gly) <=> AMP + Diphosphate + Glycyl-tRNA(Gly) (R03654, EC 6.1.1.14). Catalysed by glycyl-tRNA synthetase: C0216_25150.
  L-Histidine => L-Histidyl-tRNA(His). ATP + L-Histidine + tRNA(His) <=> AMP + Diphosphate + L-Histidyl-tRNA(His) (R03655, EC 6.1.1.21). Catalysed by histidyl-tRNA synthetase: C0216_20935.
  L-Isoleucine => L-Isoleucyl-tRNA(Ile). ATP + L-Isoleucine + tRNA(Ile) <=> AMP + Diphosphate + L-Isoleucyl-tRNA(Ile) (R03656, EC 6.1.1.5). Catalysed by isoleucyl-tRNA synthetase: C0216_23410.
  L-Leucine => L-Leucyl-tRNA. ATP + L-Leucine + tRNA(Leu) <=> AMP + Diphosphate + L-Leucyl-tRNA (R03657, EC 6.1.1.4). Catalysed by leucyl-tRNA synthetase: C0216_25360.
  L-Lysine => L-Lysyl-tRNA. ATP + L-Lysine + tRNA(Lys) <=> AMP + Diphosphate + L-Lysyl-tRNA (R03658, EC 6.1.1.6). Catalysed by lysyl-tRNA synthetase, class I: C0216_02220; lysyl-tRNA synthetase, class II: C0216_01785, C0216_07995, lysS (C0216_12485), C0216_23895.
  L-Methionine => L-Methionyl-tRNA. ATP + L-Methionine + tRNA(Met) <=> AMP + Diphosphate + L-Methionyl-tRNA (R03659, EC 6.1.1.10). Catalysed by methionyl-tRNA synthetase: C0216_10435, C0216_29550.
  L-Methionyl-tRNA + 10-Formyltetrahydrofolate <=> Tetrahydrofolate + N-Formylmethionyl-tRNA (R03940, EC 2.1.2.9). Catalysed by methionyl-tRNA formyltransferase: C0216_10010, C0216_20755, C0216_32130, C0216_32665.
  L-Phenylalanine => L-Phenylalanyl-tRNA(Phe). ATP + L-Phenylalanine + tRNA(Phe) <=> AMP + Diphosphate + L-Phenylalanyl-tRNA(Phe) (R03660, EC 6.1.1.20). Catalysed by phenylalanyl-tRNA synthetase alpha chain: C0216_21400; phenylalanyl-tRNA synthetase beta chain: C0216_21395.
  L-Proline => L-Prolyl-tRNA(Pro). ATP + L-Proline + tRNA(Pro) <=> AMP + Diphosphate + L-Prolyl-tRNA(Pro) (R03661, EC 6.1.1.15). Catalysed by prolyl-tRNA synthetase: C0216_06740, C0216_07080.
  L-Serine => L-Seryl-tRNA(Ser). ATP + L-Serine + tRNA(Ser) <=> AMP + Diphosphate + L-Seryl-tRNA(Ser) (R03662, EC 6.1.1.11). Catalysed by seryl-tRNA synthetase: C0216_30120.
  L-Threonine => L-Threonyl-tRNA(Thr). ATP + L-Threonine + tRNA(Thr) <=> AMP + Diphosphate + L-Threonyl-tRNA(Thr) (R03663, EC 6.1.1.3). Catalysed by threonyl-tRNA synthetase: C0216_21050.
  L-Tryptophan => L-Tryptophanyl-tRNA(Trp). ATP + L-Tryptophan + tRNA(Trp) <=> AMP + Diphosphate + L-Tryptophanyl-tRNA(Trp) (R03664, EC 6.1.1.2). Catalysed by tryptophanyl-tRNA synthetase: trpS (C0216_02055), trpS (C0216_03475).
  L-Valine => L-Valyl-tRNA(Val). ATP + L-Valine + tRNA(Val) <=> AMP + Diphosphate + L-Valyl-tRNA(Val) (R03665, EC 6.1.1.9). Catalysed by valyl-tRNA synthetase: C0216_25550.
  L-Aspartate => L-Aspartyl-tRNA(Asp). tRNA(Asp) + L-Aspartate + ATP <=> L-Aspartyl-tRNA(Asp) + Diphosphate + AMP (R05577, EC 6.1.1.12). Catalysed by aspartyl-tRNA synthetase: C0216_00770.
  L-Glutamate => L-Glutamyl-tRNA(Glu). tRNA(Glu) + L-Glutamate + ATP <=> L-Glutamyl-tRNA(Glu) + Diphosphate + AMP (R05578, EC 6.1.1.17). Catalysed by glutamyl-tRNA synthetase: C0216_06505.
  L-Serine => L-Seryl-tRNA(Sec). ATP + L-Serine + tRNA(Sec) <=> AMP + Diphosphate + L-Seryl-tRNA(Sec) (R08218, EC 6.1.1.11). Catalysed by seryl-tRNA synthetase: C0216_30120.

## Other genes on the map
  C0216_00075: tRNA-Ala [K14218]
  C0216_23415: tRNA-Ala [K14218]
  C0216_25365: tRNA-Ala [K14218]
  C0216_25375: tRNA-Ala [K14218]
  C0216_27710: tRNA-Ala [K14218]
  C0216_05575: tRNA-Arg [K14219]
  C0216_25965: tRNA-Arg [K14219]
  C0216_27980: tRNA-Arg [K14219]
  C0216_29945: tRNA-Arg [K14219]
  C0216_25015: tRNA-Asn [K14220]
  C0216_25020: tRNA-Asn [K14220]
  C0216_29605: tRNA-Asp [K14221]
  C0216_29635: tRNA-Asp [K14221]
  C0216_21145: tRNA-Cys [K14222]
  C0216_26715: tRNA-Cys [K14222]
  C0216_06515: tRNA-Gln [K14223]
  C0216_06530: tRNA-Gln [K14223]
  C0216_27445: tRNA-Gln [K14223]
  C0216_06520: tRNA-Glu [K14224]
  C0216_06525: tRNA-Glu [K14224]
  C0216_06535: tRNA-Glu [K14224]
  C0216_29600: tRNA-Glu [K14224]
  C0216_01095: tRNA-Gly [K14225]
  C0216_21140: tRNA-Gly [K14225]
  C0216_25585: tRNA-Gly [K14225]
  C0216_29700: tRNA-Gly [K14225]
  C0216_29705: tRNA-Gly [K14225]
  C0216_29720: tRNA-Gly [K14225]
  C0216_09245: tRNA-His [K14226]
  C0216_26250: tRNA-His [K14226]
  C0216_00050: tRNA-Ile [K14227]
  C0216_00165: tRNA-Leu [K14228]
  C0216_10395: tRNA-Leu [K14228]
  C0216_21785: tRNA-Leu [K14228]
  C0216_23050: tRNA-Leu [K14228]
  C0216_26530: tRNA-Leu [K14228]
  C0216_27300: tRNA-Leu [K14228]
  C0216_26325: tRNA-Lys [K14229]
  C0216_26365: tRNA-Lys [K14229]
  C0216_26390: tRNA-Lys [K14229]
  C0216_29570: tRNA-Lys [K14229]
  C0216_02740: tRNA-Met [K14230]
  C0216_04935: tRNA-Met [K14230]
  C0216_04945: tRNA-Met [K14230]
  C0216_25010: tRNA-Met [K14230]
  C0216_29470: tRNA-Met [K14230]
  C0216_29610: tRNA-Phe [K14231]
  C0216_01435: tRNA-Pro [K14232]
  C0216_10945: tRNA-Pro [K14232]
  C0216_11500: tRNA-Pro [K14232]
  C0216_25580: tRNA-Pro [K14232]
  C0216_29755: tRNA-Ser [K14233]
  C0216_29865: tRNA-Ser [K14233]
  C0216_29950: tRNA-Ser [K14233]
  C0216_30015: tRNA-Ser [K14233]
  C0216_01660: tRNA-Thr [K14234]
  C0216_02735: tRNA-Thr [K14234]
  C0216_07260: tRNA-Thr [K14234]
  C0216_28925: tRNA-Thr [K14234]
  C0216_02780: tRNA-Trp [K14235]
  C0216_13585: tRNA-Trp [K14235]
  C0216_13595: tRNA-Trp [K14235]
  C0216_02710: tRNA-Tyr [K14236]
  C0216_21075: tRNA-Val [K14237]
  C0216_21090: tRNA-Val [K14237]
  C0216_21150: tRNA-Val [K14237]
  C0216_21155: tRNA-Val [K14237]
  C0216_21160: tRNA-Val [K14237]
  C0216_24740: tRNA-Val [K14237]

This pathway is Aminoacyl-tRNA biosynthesis - Streptomyces globosus.
KEGG pathway sgz00970
Class: Genetic Information Processing > Translation
